# Peroxisome - Chryseobacterium taihuense
KEGG pathway ctai04146
Organism: Chryseobacterium taihuense (Prokaryotes > Bacteria > Bacteroidota > Chryseobacterium)
The steps and any description are KEGG's general ones. This genome's genes are matched to them by orthology.
Only part of this genome's gene assignments is listed here.
Class: Cellular Processes > Transport and catabolism

## Genes
  icd_1 (NCTC12078_00074): Isocitrate dehydrogenase [NADP] [K00031; EC 1.1.1.42]
  icd_2 (NCTC12078_02634): Isocitrate dehydrogenase [NADP] [K00031; EC 1.1.1.42]
  NCTC12078_00793: mevalonate kinase [K00869; EC 2.7.1.36]
  yngG (NCTC12078_02390): Hydroxymethylglutaryl-CoA lyase yngG [K01640; EC 4.1.3.4]
  NCTC12078_03442: Long-chain-fatty-acid--CoA ligase FadD15 [K01897; EC 6.2.1.3]
  NCTC12078_03502: Long-chain-fatty-acid--CoA ligase FadD15 [K01897; EC 6.2.1.3]
  katE (NCTC12078_00750): Catalase HPII [K03781; EC 1.11.1.6]
  katA (NCTC12078_01916): Vegetative catalase [K03781; EC 1.11.1.6]
  sodA_1 (NCTC12078_01939): Superoxide dismutase [Mn\/Fe] [K04564; EC 1.15.1.1]
  sodA_2 (NCTC12078_02729): Superoxide dismutase [Mn] [K04564; EC 1.15.1.1]
